UDP-alpha-D-glucuronate biosynthesis in Serendipita vermifera MAFF 305830

Class: Nucleotide-sugar biosynthesis. Proteins placed by automatic annotation (unreviewed entries).

Sub-pathway: UDP-alpha-D-glucuronate from UDP-alpha-D-glucose
Step 1 of 1: UDP-glucose 6-dehydrogenase (EC 1.1.1.22). Genes: M408DRAFT_331507 (A0A0C2X6A7)
  UDP-alpha-D-glucose + 2 NAD(+) + H2O = UDP-alpha-D-glucuronate + 2 NADH + 3 H(+) [RHEA:23596]
